EMBL GEMs Caballeronia concitans: Murein Recycling
Organism: Caballeronia concitans
32 reactions and 26 genes.
The model file names no subsystems; reactions are grouped by the subsystem or pathway that their identifiers have in BiGG, VMH, KEGG or MetaCyc, so a group may be only a fragment of its pathway.

1. D-alanine-D-alanine dipeptidase, EC 3.4.13.22
   D-Alanyl-D-alanine + H2O -> 2 D-Alanine  (cytosol)
   Genes: WP_040049536.1

2. Murein D,D-endopeptidase (murein5px4p) (periplasm)
   H2O + Two disacharide linked murein units, pentapeptide crosslinked tetrapeptide (A2pm->D-ala) (middle of chain) -> Two linked disacharide pentapeptide and tetrapeptide murein units (uncrosslinked, middle of chain)  (periplasm)
   Genes: WP_040048787.1 or WP_040051668.1

3. Murein D,D-endopeptidase (murein4px4px4p) (periplasm)
   H2O + Three disacharide linked murein units (tetrapeptide crosslinked tetrapeptide (A2pm->D-ala) & tetrapeptide corsslinked tetrapeptide (A2pm->D-ala)) (middle of chain) -> Three disacharide linked murein units (tetrapeptide crosslinked tetrapeptide (A2pm->D-ala), one uncrosslinked tetrapaptide) (middle of chain)  (periplasm)
   Genes: WP_040048787.1 or WP_040051668.1

4. Murein lytic transglycosylase (murein4px4p4p) (periplasm)
   Three disacharide linked murein units (tetrapeptide crosslinked tetrapeptide (A2pm->D-ala), one uncrosslinked tetrapaptide) (middle of chain) -> N-Acetyl-D-glucosamine(anhydrous)N-Acetylmuramyl-tetrapeptide + Two disacharide linked murein units, tetrapeptide corsslinked tetrapeptide (A2pm->D-ala) (middle of chain)  (periplasm)
   Genes: WP_040048533.1 or WP_040050050.1 or WP_040051339.1 or WP_040051612.1 or WP_040051862.1

5. N-Acetyl-D-glucosamine(anhydrous)N-Acetylmuramyl-tetrapeptide amidase (periplasm)
   N-Acetyl-D-glucosamine(anhydrous)N-Acetylmuramyl-tetrapeptide + H2O -> L-alanine-D-glutamate-meso-2,6-diaminoheptanedioate-D-alanine + N-Acetyl-D-glucosamine(anhydrous)N-Acetylmuramic acid  (periplasm)
   Genes: WP_087128530.1

6. Tetrapeptide (LalaDgluMdapDala) transport via ABC system (periplasm)
   ATP [cytosol] + H2O [cytosol] + L-alanine-D-glutamate-meso-2,6-diaminoheptanedioate-D-alanine [periplasm] -> L-alanine-D-glutamate-meso-2,6-diaminoheptanedioate-D-alanine [cytosol] + ADP [cytosol] + H+ [cytosol] + Phosphate [cytosol]
   Genes: WP_040050968.1 and WP_040050969.1 and WP_040050971.1 and WP_052449936.1 and WP_052449937.1

7. Tetrapeptide L,D-carboxypeptidase
   L-alanine-D-glutamate-meso-2,6-diaminoheptanedioate-D-alanine + H2O -> L-alanine-D-glutamate-meso-2,6-diaminoheptanedioate + D-Alanine  (cytosol)
   Genes: WP_040049419.1

8. UDP-N-acetylmuramate:L-alanyl-gamma-D-glutamyl-meso-diaminopimelate ligase
   L-alanine-D-glutamate-meso-2,6-diaminoheptanedioate + ATP + UDP-N-acetylmuramate -> ADP + H+ + Phosphate + UDP-N-acetylmuramoyl-L-alanyl-D-gamma-glutamyl-meso-2,6-diaminopimelate  (cytosol)
   Genes: WP_087128622.1

9. UDP-N-acetylmuramate:L-alanyl-gamma-D-glutamyl-meso-diaminopimelate-D-alanine ligase
   L-alanine-D-glutamate-meso-2,6-diaminoheptanedioate-D-alanine + ATP + UDP-N-acetylmuramate -> ADP + H+ + Phosphate + UDP-N-acetylmuramoyl-L-alanyl-D-gamma-glutamyl-meso-2,6-diaminopimelate-D-alanine  (cytosol)
   Genes: WP_087128622.1

10. UDP-N-acetylmuramoyl-L-alanyl-D-gamma-glutamyl-meso-2,6-diaminopimelate-D-alanine L,D-carboxypeptidase
   H2O + UDP-N-acetylmuramoyl-L-alanyl-D-gamma-glutamyl-meso-2,6-diaminopimelate-D-alanine -> D-Alanine + UDP-N-acetylmuramoyl-L-alanyl-D-gamma-glutamyl-meso-2,6-diaminopimelate  (cytosol)
   Genes: WP_040049419.1

11. GlcNAc-anhMurNAc transport in via proton symport (periplasm)
   N-Acetyl-D-glucosamine(anhydrous)N-Acetylmuramic acid [periplasm] + H+ [periplasm] -> N-Acetyl-D-glucosamine(anhydrous)N-Acetylmuramic acid [cytosol] + H+ [cytosol]
   Genes: WP_040053191.1

12. N-Acetyl-D-glucosamine(anhydrous)N-Acetylmuramyl beta -1,4-N-acetylglucosaminidase
   N-Acetyl-D-glucosamine(anhydrous)N-Acetylmuramic acid + H2O -> N-Acetyl-D-glucosamine + 1,6-anhydrous-N-Acetylmuramate  (cytosol)
   Genes: WP_040051414.1

13. N-acetylglucosamine kinase, EC 2.7.1.59
   N-Acetyl-D-glucosamine + ATP -> N-Acetyl-D-glucosamine 6-phosphate + ADP + H+  (cytosol)

14. 1,6-anhydrous-N-Acetylmuramate kinase
   1,6-anhydrous-N-Acetylmuramate + ATP + H2O -> N-acetylmuramate 6-phosphate + ADP + H+  (cytosol)
   Genes: WP_040053252.1

15. GlcNAc-anhMurNAc tetrapeptide transport in via proton symport (periplasm)
   N-Acetyl-D-glucosamine(anhydrous)N-Acetylmuramyl-tetrapeptide [periplasm] + H+ [periplasm] -> N-Acetyl-D-glucosamine(anhydrous)N-Acetylmuramyl-tetrapeptide [cytosol] + H+ [cytosol]
   Genes: WP_040053191.1

16. N-Acetyl-D-glucosamine(anhydrous)N-Acetylmuramyl-tetrapeptide amidase
   N-Acetyl-D-glucosamine(anhydrous)N-Acetylmuramyl-tetrapeptide + H2O -> L-alanine-D-glutamate-meso-2,6-diaminoheptanedioate-D-alanine + N-Acetyl-D-glucosamine(anhydrous)N-Acetylmuramic acid  (cytosol)
   Genes: WP_040050528.1

17. N-Acetyl-D-glucosamine(anhydrous)N-Acetylmuramyl-tetrapeptide L,D-carboxypeptidase
   N-Acetyl-D-glucosamine(anhydrous)N-Acetylmuramyl-tetrapeptide + H2O -> D-Alanine + N-Acetyl-D-glucosamine(anhydrous)N-Acetylmuramyl-tripeptide  (cytosol)
   Genes: WP_040049419.1

18. N-Acetyl-D-glucosamine(anhydrous)N-Acetylmuramyl-tripeptide amidase
   N-Acetyl-D-glucosamine(anhydrous)N-Acetylmuramyl-tripeptide + H2O -> L-alanine-D-glutamate-meso-2,6-diaminoheptanedioate + N-Acetyl-D-glucosamine(anhydrous)N-Acetylmuramic acid  (cytosol)
   Genes: WP_040050528.1

19. N-Acetyl-D-glucosamine(anhydrous)N-Acetylmuramyl-tripeptide beta -1,4-N-acetylglucosaminidase
   N-Acetyl-D-glucosamine(anhydrous)N-Acetylmuramyl-tripeptide + H2O -> N-Acetyl-D-glucosamine + 1,6-anhydrous-N-Acetylmuramyl-tripeptide  (cytosol)
   Genes: WP_040051414.1

20. Anhydrous-N-Acetylmuramyl-tripeptide amidase
   1,6-anhydrous-N-Acetylmuramyl-tripeptide + H2O -> L-alanine-D-glutamate-meso-2,6-diaminoheptanedioate + 1,6-anhydrous-N-Acetylmuramate  (cytosol)
   Genes: WP_040050528.1

21. N-Acetyl-D-glucosamine(anhydrous)N-Acetylmuramyl-tetrapeptide beta -1,4-N-acetylglucosaminidase
   N-Acetyl-D-glucosamine(anhydrous)N-Acetylmuramyl-tetrapeptide + H2O -> N-Acetyl-D-glucosamine + 1,6-anhydrous-N-Acetylmuramyl-tetrapeptide  (cytosol)
   Genes: WP_040051414.1

22. Anhydrous-N-Acetylmuramyl-tetrapeptide amidase
   1,6-anhydrous-N-Acetylmuramyl-tetrapeptide + H2O -> L-alanine-D-glutamate-meso-2,6-diaminoheptanedioate-D-alanine + 1,6-anhydrous-N-Acetylmuramate  (cytosol)
   Genes: WP_040050528.1

23. Anhydrous-N-Acetylmuramyl-tetrapeptide L,D-carboxypeptidase
   1,6-anhydrous-N-Acetylmuramyl-tetrapeptide + H2O -> D-Alanine + 1,6-anhydrous-N-Acetylmuramyl-tripeptide  (cytosol)
   Genes: WP_040049419.1

24. Murein D,D-endopeptidase (murein4px4p) (periplasm)
   H2O + Two disacharide linked murein units, tetrapeptide corsslinked tetrapeptide (A2pm->D-ala) (middle of chain) -> Two linked disacharide tetrapeptide murein units (uncrosslinked, middle of chain)  (periplasm)
   Genes: WP_040048787.1 or WP_040051668.1

25. Murein lytic transglycosylase (murein4p4p) (periplasm)
   Two linked disacharide tetrapeptide murein units (uncrosslinked, middle of chain) -> 2 N-Acetyl-D-glucosamine(anhydrous)N-Acetylmuramyl-tetrapeptide  (periplasm)
   Genes: WP_040048533.1 or WP_040050050.1 or WP_040051339.1 or WP_040051612.1 or WP_040051862.1

26. Murein L,D-endopeptidase (murein3px3p) (periplasm)
   H2O + Two disacharide linked murein units, tripeptide crosslinked tripeptide (A2pm->A2pm) (middle of chain) -> Two linked disacharide tripeptide murein units (uncrosslinked, middle of chain)  (periplasm)
   Genes: WP_040050142.1 or WP_040051655.1 or WP_087128090.1 or WP_087128184.1

27. Murein lytic transglycosylase (murein3p3p) (periplasm)
   Two linked disacharide tripeptide murein units (uncrosslinked, middle of chain) -> 2 N-Acetyl-D-glucosamine(anhydrous)N-Acetylmuramyl-tripeptide  (periplasm)
   Genes: WP_040048533.1 or WP_040050050.1 or WP_040051339.1 or WP_040051612.1 or WP_040051862.1

28. N-Acetyl-D-glucosamine(anhydrous)N-Acetylmuramyl-tripeptide amidase (periplasm)
   N-Acetyl-D-glucosamine(anhydrous)N-Acetylmuramyl-tripeptide + H2O -> L-alanine-D-glutamate-meso-2,6-diaminoheptanedioate + N-Acetyl-D-glucosamine(anhydrous)N-Acetylmuramic acid  (periplasm)
   Genes: WP_087128530.1

29. Tripeptide (LalaDgluMdap) transport via ABC system (periplasm)
   ATP [cytosol] + H2O [cytosol] + L-alanine-D-glutamate-meso-2,6-diaminoheptanedioate [periplasm] -> L-alanine-D-glutamate-meso-2,6-diaminoheptanedioate [cytosol] + ADP [cytosol] + H+ [cytosol] + Phosphate [cytosol]
   Genes: (WP_040050968.1 and WP_040050969.1 and WP_040050971.1 and WP_040051716.1 and WP_052449936.1) or (WP_040050968.1 and WP_040050969.1 and WP_040050971.1 and WP_052449936.1 and WP_087128107.1)

30. GlcNAc-anhMurNAc tripeptide transport in via proton symport (periplasm)
   N-Acetyl-D-glucosamine(anhydrous)N-Acetylmuramyl-tripeptide [periplasm] + H+ [periplasm] -> N-Acetyl-D-glucosamine(anhydrous)N-Acetylmuramyl-tripeptide [cytosol] + H+ [cytosol]
   Genes: WP_040053191.1

31. Murein L,D-endopeptidase (murein5px3p) (periplasm)
   H2O + Two disacharide linked murein units, pentapeptide corsslinked tripeptide (A2pm->A2pm) (middle of chain) -> Two linked disacharide pentapeptide and tripeptide murein units (uncrosslinked, middle of chain)  (periplasm)
   Genes: WP_040050142.1 or WP_040051655.1 or WP_087128090.1 or WP_087128184.1

32. Murein lytic transglycosylase (murein4p3p) (periplasm)
   Two linked disacharide tetrapeptide and tripeptide murein units (uncrosslinked, middle of chain) -> N-Acetyl-D-glucosamine(anhydrous)N-Acetylmuramyl-tripeptide + N-Acetyl-D-glucosamine(anhydrous)N-Acetylmuramyl-tetrapeptide  (periplasm)
   Genes: WP_040048533.1 or WP_040050050.1 or WP_040051339.1 or WP_040051612.1 or WP_040051862.1